Purine nucleoside salvage in Aureobasidium subglaciale EXF-2481

Class: Purine metabolism. Proteins placed by automatic annotation (unreviewed entries).

Member: purine-nucleoside phosphorylase (EC 2.4.2.1). Genes: AUEXF2481DRAFT_602082 (A0A074YIE5)
  a purine D-ribonucleoside + phosphate = a purine nucleobase + alpha-D-ribose 1-phosphate [RHEA:19805]
